Pathway: Glucagon signaling pathway - Bos taurus (cow)
KEGG pathway bta04922
Organism: Bos taurus (cow) (Eukaryotes > Animals > Mammals > Artiodactyla)
Genes are placed on KEGG's reference pathway by orthology. The organism may not use every step.
Class: Organismal Systems > Endocrine system

Glucagon is conventionally regarded as a counterregulatory hormone for insulin and plays a critical anti-hypoglycemic role by maintaining glucose homeostasis in both animals and humans. To increase blood glucose, glucagon promotes hepatic glucose output by increasing glycogenolysis and gluconeogenesis and by decreasing glycogenesis and glycolysis in a concerted fashion via multiple mechanisms. Glucagon also stimulates hepatic mitochondrial beta-oxidation to supply energy for glucose production. Glucagon performs its main effect via activation of adenylate cyclase. The adenylate-cyclase-derived cAMP activates protein kinase A (PKA), which then phosphorylates downstream targets, such as cAMP response element binding protein (CREB) and the bifunctional enzyme 6-phosphofructo-2-kinase/ fructose-2,6-bisphosphatase (one of the isoforms being PFK/FBPase 1, encoded by PFKFB1).

[Interactions and regulation (reference wiring, genes placed by orthology)]
  AKT3/AKT1/AKT2 activates PDE3B.
  PDE3B inhibits 3',5'-Cyclic AMP.
  3',5'-Cyclic AMP activates PRKACA/PRKACB/PRKX.
  PRKACA/PRKACB/PRKX activates CREB1 group (CREB1, ATF2, ATF4, CREB3, CREB3L3, CREB3L1, CREB3L4, CREB3L2, CREB5), ITPR1/ITPR2/ITPR3, PFKFB1 and the complex of PHKA1 group (PHKA1, PHKB, PHKA2, PHKG2, PHKG1) + CALM2 group (CALM2, CALM, CALM3, CALML5, CALML4, CALM1, CALML6, 104973792 [CALM]) by phosphorylation.
  PRKACA/PRKACB/PRKX inhibits SIK2, GYS2/GYS1 and PKM by phosphorylation.
  PRKACA/PRKACB/PRKX indirectly activates PPP4R3A/PPP4R3B/PPP4C and PRKAA2 group (PRKAA2, PRKAA1, PRKAB2, PRKAB1, PRKAG1, PRKAG2, PRKAG3).
  CREB1 group changes state to CREB1 group.
  PPP4R3A/PPP4R3B/PPP4C inhibits CRTC2 by dephosphorylation.
  CRTC2 changes state to CRTC2.
  SIK2 inhibits CRTC2 by phosphorylation.
  PRKAA2 group inhibits ACACA/ACACB by phosphorylation.
  The complex of PHKA1 group + CALM2 group activates PYGM/PYGL/PYGB by phosphorylation.
  The complex of CREB1 group + CRTC2 + EP300/CREBBP induces expression of PPARGC1A, SIK1, G6PC3/G6PC2/G6PC1, PCK1/PCK2 and CPT1A/CPT1B/CPT1C.
  PPARGC1A changes state to PPARGC1A.
  SIK1 inhibits CRTC2 by phosphorylation.
  GCG activates GCGR.
  GCGR activates GNAS and GNAQ.
  GNAQ activates PLCB4 group (PLCB4, PLCB1, PLCB2, PLCB3).
  PLCB4 group activates D-myo-Inositol 1,4,5-trisphosphate.
  D-myo-Inositol 1,4,5-trisphosphate activates ITPR1/ITPR2/ITPR3.
  GNAS activates ADCY2.
  ADCY2 activates 3',5'-Cyclic AMP.
  Calcium cation activates CAMK2G group (CAMK2G, CAMK2B, CAMK2A, CAMK2D) and PPP3CA group (PPP3CA, PPP3CC, PPP3CB, PPP3R1, PPP3R2).
  PPP3CA group activates CRTC2 by dephosphorylation.
  CAMK2G group indirectly activates FOXO1 by phosphorylation.
  FOXO1 changes state to FOXO1.
  The complex of PPARGC1A + PPARA induces expression of G6PC3/G6PC2/G6PC1, PCK1/PCK2 and CPT1A/CPT1B/CPT1C.
  The complex of PPARGC1A + FOXO1 induces expression of G6PC3/G6PC2/G6PC1, PCK1/PCK2 and CPT1A/CPT1B/CPT1C.
  Malonyl-CoA inhibits CPT1A/CPT1B/CPT1C.
  PRMT1 activates FOXO1.
  beta-D-Fructose 2,6-bisphosphate activates PFKM/PFKP/PFKL.
  beta-D-Fructose 2,6-bisphosphate inhibits FBP1/FBP2.

[Genes]
  LDHA (281274): L-lactate dehydrogenase A chain [K00016; EC 1.1.1.27]
  LDHB (281275): L-lactate dehydrogenase B chain isoform LDHB [K00016; EC 1.1.1.27]
  LDHAL6B (509519): L-lactate dehydrogenase A-like 6B [K00016; EC 1.1.1.27]
  LDHC (537256): L-lactate dehydrogenase C chain isoform 2 [K00016; EC 1.1.1.27]
  PDHA1 (407109): pyruvate dehydrogenase E1 component subunit alpha, somatic form, mitochondrial precursor [K00161; EC 1.2.4.1]
  PDHA2 (768012): pyruvate dehydrogenase E1 component subunit alpha, testis-specific form, mitochondrial [K00161; EC 1.2.4.1]
  PDHB (613610): pyruvate dehydrogenase E1 component subunit beta, mitochondrial precursor [K00162; EC 1.2.4.1]
  PYGM (327664): glycogen phosphorylase, muscle form [K00688; EC 2.4.1.1]
  PYGL (505472): glycogen phosphorylase, liver form [K00688; EC 2.4.1.1]
  PYGB (505560): glycogen phosphorylase, brain form [K00688; EC 2.4.1.1]
  GYS2 (537451): glycogen [starch] synthase, liver [K00693; EC 2.4.1.11]
  GYS1 (786335): glycogen [starch] synthase, muscle [K00693; EC 2.4.1.11]
  PFKM (506544): ATP-dependent 6-phosphofructokinase, muscle type [K00850; EC 2.7.1.11]
  PFKP (507119): ATP-dependent 6-phosphofructokinase, platelet type [K00850; EC 2.7.1.11]
  PFKL (508683): ATP-dependent 6-phosphofructokinase, liver type [K00850; EC 2.7.1.11]
  PHKG2 (512670): phosphorylase b kinase gamma catalytic chain, liver/testis isoform [K00871; EC 2.7.11.19]
  PHKG1 (540682): phosphorylase b kinase gamma catalytic chain, skeletal muscle/heart isoform [K00871; EC 2.7.11.19]
  PKM (512571): pyruvate kinase PKM [K00873; EC 2.7.1.40]
  G6PC3 (369023): glucose-6-phosphatase 3 [K01084; EC 3.1.3.9]
  G6PC2 (505012): glucose-6-phosphatase 2 [K01084; EC 3.1.3.9]
  G6PC1 (538710): glucose-6-phosphatase catalytic subunit 1 [K01084; EC 3.1.3.9]
  PCK1 (282855): phosphoenolpyruvate carboxykinase, cytosolic [GTP] [K01596; EC 4.1.1.32]
  PCK2 (282856): phosphoenolpyruvate carboxykinase [GTP], mitochondrial [K01596; EC 4.1.1.32]
  PGAM1 (404148): phosphoglycerate mutase 1 [K01834; EC 5.4.2.11]
  PGAM2 (515067): phosphoglycerate mutase 2 [K01834; EC 5.4.2.11]
  ACACB (515338): acetyl-CoA carboxylase 2 [K01946; EC 6.4.1.2, 6.3.4.14, 2.1.3.15]
  CALM2 (100297344): calmodulin-2 [K02183]
  104973792: uncharacterized protein LOC104973792 [K02183]
  CALM (326597): calmodulin [K02183]
  CALM3 (520277): calmodulin-3 [K02183]
  CALML5 (520404): calmodulin-like protein 5 [K02183]
  CALML4 (539277): calmodulin-like protein 4 [K02183]
  CALM1 (617095): calmodulin-1 [K02183]
  CALML6 (617412): LOW QUALITY PROTEIN: calmodulin-like protein 6 [K02183]
  FBP1 (513483): fructose-1,6-bisphosphatase 1 [K03841; EC 3.1.3.11]
  FBP2 (514066): fructose-1,6-bisphosphatase isozyme 2 [K03841; EC 3.1.3.11]
  PRKACA (282322): cAMP-dependent protein kinase catalytic subunit alpha [K04345; EC 2.7.11.11]
  PRKACB (282323): cAMP-dependent protein kinase catalytic subunit beta [K04345; EC 2.7.11.11]
  PRKX (505773): protein kinase, X-linked [K04345; EC 2.7.11.11]
  PPP3CA (286852): protein phosphatase 3 catalytic subunit alpha [K04348; EC 3.1.3.16]
  PPP3CC (533527): serine/threonine-protein phosphatase 2B catalytic subunit gamma isoform [K04348; EC 3.1.3.16]
  PPP3CB (790867): serine/threonine-protein phosphatase 2B catalytic subunit beta isoform [K04348; EC 3.1.3.16]
  ATF4 (509107): cyclic AMP-dependent transcription factor ATF-4 [K04374]
  ATF2 (509827): cyclic AMP-dependent transcription factor ATF-2 [K04450]
  AKT3 (100137872): RAC-gamma serine/threonine-protein kinase [K04456; EC 2.7.11.1]
  AKT1 (280991): RAC-alpha serine/threonine-protein kinase [K04456; EC 2.7.11.1]
  AKT2 (534923): RAC-beta serine/threonine-protein kinase [K04456; EC 2.7.11.1]
  EP300 (112446776): histone acetyltransferase p300 [K04498; EC 2.3.1.48]
  CREBBP (505453): CREB-binding protein [K04498; EC 2.3.1.48]
  CAMK2G (282162): calcium/calmodulin-dependent protein kinase type II subunit gamma [K04515; EC 2.7.11.17]
  CAMK2B (525416): calcium/calmodulin-dependent protein kinase type II subunit beta [K04515; EC 2.7.11.17]
  CAMK2A (530719): calcium/calmodulin-dependent protein kinase type II subunit alpha [K04515; EC 2.7.11.17]
  CAMK2D (532713): calcium/calmodulin-dependent protein kinase type II subunit delta [K04515; EC 2.7.11.17]
  GCGR (515433): glucagon receptor precursor [K04583]
  GNAS (281793): SCG6 (secretogranin VI) isoform SCG6 precursor [K04632]
  GNAQ (536654): guanine nucleotide-binding protein G(q) subunit alpha [K04634]
  ITPR1 (317697): inositol 1,4,5-trisphosphate receptor type 1 [K04958]
  ITPR2 (281878): inositol 1,4,5-trisphosphate receptor type 2 [K04959]
  ITPR3 (281879): inositol 1,4,5-trisphosphate receptor type 3 [K04960]
  GCG (280802): pro-glucagon precursor [K05259]
  PLCB4 (281985): 1-phosphatidylinositol 4,5-bisphosphate phosphodiesterase beta-4 [K05858; EC 3.1.4.11]
  PLCB1 (287026): 1-phosphatidylinositol 4,5-bisphosphate phosphodiesterase beta-1 [K05858; EC 3.1.4.11]
  PLCB2 (508888): 1-phosphatidylinositol 4,5-bisphosphate phosphodiesterase beta-2 [K05858; EC 3.1.4.11]
  PLCB3 (515669): 1-phosphatidylinositol 4,5-bisphosphate phosphodiesterase beta-3 [K05858; EC 3.1.4.11]
  CREB1 (281713): cyclic AMP-responsive element-binding protein 1 [K05870]
  PPP3R1 (282321): calcineurin subunit B type 1 [K06268]
  PPP3R2 (617585): calcineurin subunit B type 2 [K06268]
  PHKA1 (100336808): phosphorylase b kinase regulatory subunit alpha, skeletal muscle isoform isoform X2 [K07190]
  PHKB (511783): LOW QUALITY PROTEIN: phosphorylase b kinase regulatory subunit beta [K07190]
  PHKA2 (515732): phosphorylase b kinase regulatory subunit alpha, liver isoform [K07190]
  PRKAA2 (538954): 5'-AMP-activated protein kinase catalytic subunit alpha-2 [K07198; EC 2.7.11.31]
  PRKAA1 (540404): 5'-AMP-activated protein kinase catalytic subunit alpha-1 [K07198; EC 2.7.11.31]
  PRKAB2 (512665): 5'-AMP-activated protein kinase subunit beta-2 [K07199]
  PRKAB1 (534107): 5'-AMP-activated protein kinase subunit beta-1 [K07199]
  PRKAG1 (282324): 5'-AMP-activated protein kinase subunit gamma-1 [K07200]
  PRKAG2 (504219): 5'-AMP-activated protein kinase subunit gamma-2 isoform X1 [K07200]
  PRKAG3 (511961): 5'-AMP-activated protein kinase subunit gamma-3 isoform 1 [K07200]
  FOXO1 (506618): forkhead box protein O1 [K07201]
  PPARGC1A (338446): peroxisome proliferator-activated receptor gamma coactivator 1-alpha [K07202]
  PPARA (281992): peroxisome proliferator-activated receptor alpha [K07294]
  SLC2A1 (282356): solute carrier family 2, facilitated glucose transporter member 1 [K07299]
  SLC2A2 (282357): solute carrier family 2, facilitated glucose transporter member 2 [K07593]
  ADCY2 (510708): adenylate cyclase type 2 [K08042; EC 4.6.1.1]
  CPT1A (506812): carnitine O-palmitoyltransferase 1, liver isoform [K08765; EC 2.3.1.21]
  CPT1B (509459): carnitine O-palmitoyltransferase 1, muscle isoform [K08765, K19523; EC 2.3.1.21, 2.3.1.21]
  CPT1C (513710): carnitine O-palmitoyltransferase 1, brain isoform isoform X1 [K08765, K19524; EC 2.3.1.21, 2.3.1.21]
  CREB5 (534129): cyclic AMP-responsive element-binding protein 5 [K09047]
  CREB3 (281715): cyclic AMP-responsive element-binding protein 3 [K09048]
  CREB3L3 (513010): cyclic AMP-responsive element-binding protein 3-like protein 3 [K09048]
  CREB3L1 (513105): cyclic AMP-responsive element-binding protein 3-like protein 1 [K09048]
  CREB3L4 (529566): cyclic AMP-responsive element-binding protein 3-like protein 4 isoform X5 [K09048]
  CREB3L2 (785086): cyclic AMP-responsive element-binding protein 3-like protein 2 [K09048]
  ACACA (281590): acetyl-CoA carboxylase 1 [K11262; EC 6.4.1.2, 6.3.4.14, 2.1.3.15]
  SIRT1 (613629): NAD-dependent protein deacetylase sirtuin-1 [K11411; EC 2.3.1.286]
  PRMT1 (520388): protein arginine N-methyltransferase 1 [K11434; EC 2.1.1.319]
  GCK (616576): hexokinase-4 [K12407; EC 2.7.1.2]
  PDE3B (533323): cGMP-inhibited 3',5'-cyclic phosphodiesterase 3B [K13296; EC 3.1.4.17]
  PPP4C (540398): serine/threonine-protein phosphatase 4 catalytic subunit [K15423; EC 3.1.3.16]
  SIK2 (539570): serine/threonine-protein kinase SIK2 [K16311; EC 2.7.11.1]
  CRTC2 (540959): CREB-regulated transcription coactivator 2 [K16333]
  PPP4R3A (407220): serine/threonine-protein phosphatase 4 regulatory subunit 3A [K17491]
  PPP4R3B (516489): serine/threonine-protein phosphatase 4 regulatory subunit 3B [K17491]
  SIK1 (100337254): serine/threonine-protein kinase SIK1 [K19008; EC 2.7.11.1]
  PFKFB1 (282304): 6-phosphofructo-2-kinase/fructose-2, 6-bisphosphatase 1 [K19028; EC 2.7.1.105, 3.1.3.46]
